arachidonate biosynthesis IV (8-detaturase, lower eukaryotes) in Saccharina japonica
Subsystem of sjapgem S.japonica carotenoid curated, a genome-scale metabolic model of Saccharina japonica. It holds 5 reactions and 8 genes.

1. 3-oxo-(11Z,14Z)-icosa-11,14-dienoyl-CoA synthase (RXN-16094)
   malonyl-CoA + H+ + linoleoyl-CoA → 3-oxo-(11Z,14Z)-icosa-11,14-dienoyl-CoA + CO2 + CoA  (cytosol)
   Genes: (SJ19629) or (SJ00613) or (SJ11672) or (SJ06616)

2. RXN-16095
   NADPH + 3-oxo-(11Z,14Z)-icosa-11,14-dienoyl-CoA + H+ → (3R)-hydroxy-(11Z,14Z)-icosa-11,14-dienoyl-CoA + NADP+  (cytosol)
   Genes: SJ06969

3. RXN-16096
   (3R)-hydroxy-(11Z,14Z)-icosa-11,14-dienoyl-CoA → (2E, 11Z,14Z)-icosa-2,11,14-trienoyl-CoA + H2O  (cytosol)
   Genes: (SJ06882) or (SJ00783)

4. RXN-16097
   NADPH + (2E, 11Z,14Z)-icosa-2,11,14-trienoyl-CoA + H+ → (11Z,14Z)-icosa-11,14-dienoyl-CoA + NADP+  (cytosol)

5. icosadienoyl-lipid 8-desaturase (RXN-16099)
   a [glycerolipid]-(11Z,14Z)-icosa-11,14-dienoate + oxygen + 2 a ferrocytochrome b5 + 2 H+ → a [glycerolipid]-di-homo-γ-linolenate + 2 H2O + 2 a ferricytochrome b5  (cytosol)
   Genes: SJ00350